Organism: Brassica oleracea var. oleracea
Source: Boleracea_oleraceaCyc enzyme list, placed on PMN pathways by enzyme name (computationally predicted pathway/genome database)

Steps:
1. H+ + phosphocholine + CTP => CDP-choline + diphosphate (EC 2.7.7.15)
   enzyme: CTP:phosphocholine cytidylyltransferase, encoded by Bo9g166430, Bo3g026600, Bo9g059380, Bo3g039620, Bo4g045840, Bo6g054720, Bo8g115160, Bo5g015080, Bo1g057130, Bo3g066900
2. a 1,2-diacyl-sn-glycerol + CDP-choline => a phosphatidylcholine + CMP + H+ (EC 2.7.8.2)
   enzyme: diacylglycerol cholinephosphotransferase, encoded by Bo5g017540, Bo8g107340, Bo2g138470, Bo5g117050, Bo7g081780
3. a phosphatidylcholine + H2O => a phosphatidate + choline + H+ (EC 3.1.4.4)
   enzyme: phosphatidylcholine cholineesterase, encoded by Bo1g006220, Bo2g041560, Bo3g045430, Bo3g080010, Bo5g085270, Bo1g126040, Bo6g033320, Bo8g033620, Bo2g099160, Bo2g158700, Bo5g126670, Bo3g068020, Bo7g117620, Bo3g045420, Bo3g155760, Bo5g001220, Bo9g093850, Bo3g180990, Bo6g039560, Bo1g150440, Bo8g024380, Bo5g123690, Bo2g097570, Bo3g045400, Bo7g096020, Bo7g096250

Genes (41): Bo9g166430, Bo3g026600, Bo9g059380, Bo3g039620, Bo4g045840, Bo6g054720, Bo8g115160, Bo5g015080, Bo1g057130, Bo3g066900, Bo5g017540, Bo8g107340, Bo2g138470, Bo5g117050, Bo7g081780, Bo1g006220, Bo2g041560, Bo3g045430, Bo3g080010, Bo5g085270, Bo1g126040, Bo6g033320, Bo8g033620, Bo2g099160, Bo2g158700, Bo5g126670, Bo3g068020, Bo7g117620, Bo3g045420, Bo3g155760, Bo5g001220, Bo9g093850, Bo3g180990, Bo6g039560, Bo1g150440, Bo8g024380, Bo5g123690, Bo2g097570, Bo3g045400, Bo7g096020, Bo7g096250

This is the pathway choline biosynthesis III

Identifier: PWY-3561
Pathway class: Choline Biosynthesis
Part of: superpathway of choline biosynthesis
Evidence in the reference record: computational

Summary (from the reference record of this pathway):
General information: Choline is a fundamental metabolite in plants because of its contribution to the synthesis of the membrane phospholipid phosphatidylcholine, which accounts for 40 to 60% of lipids in non-plastid plant membranes [PMID 12215503]. Choline is also a precursor for the formation of glycine betaine (glycine betaine biosynthesis III (plants)) in certain plants such as spinach, where this osmoprotectant is accumulated and confers also tolerance to salinity, drought, and other environmental stresses. In addition choline has been recognized as an essential nutrient for humans [PMID 11481443]. The choline biosynthetic pathway enables plants to decouple choline synthesis from lipid metabolism (Kennedy pathway - diacylglycerol and triacylglycerol biosynthesis) and provides them with the metabolic flexibility to adapt to environmental conditions where large and variable amounts of choline are beneficial for survival [PMID 11461929]. Pathway information: The first step in choline biosynthesis is the direct decarboxylation of serine to ethanolamine [PMID 11461929], which is catalyzed by a serine decarboxylase unique to plants [PMID 14634155]. Ethanolamine is widely recognized as the entrance compound to choline biosynthesis. The pathway variant displayed (nucleotide pathway) represents the biosynthetic route as found in diverse plant families. The synthesis of choline from ethanolamine may take place at three parallel pathways, where three consecutive N-methylation steps are carried out either on free-bases, phospho-bases [PMID 10799484], phosphatidyl-bases [PMID 11481443] or a mixture of the latter. The synthesis of intermediates on both the phospho-base and phosphatidyl-base level includes the nucleotide pathway via CDP-phosphoaminoalcohol and the methylation pathway. However, it has been pointed out that the synthesis of phosphatidylethanolamine and phosphatidylcholine is characterized by a high degree of interaction and furcation on the various levels of arising intermediates. Consequently, it has been assumed that the reactions embedded in the nucleotide and methylation pathways may be two characteristics of one overall phosphoaminoalcohol pathway for the formation of phosphatidylcholine in plants. The release of choline from the different pathway levels is also species-specific. Phosphocholine can either be directly dephosphorylated to release choline as observed in spinach [PMID 12232019] or incorporated into phosphatidylcholine with the subsequent release of choline, as in tobacco [PMID 10806254]. The latter reaction has been shown to be specifically catalyzed by phospholipase D (phospholipases) in castor bean [PMID 8051126]. Although a well-defined physiological role of phospholipase D (PLD) still await further research, progress has been made to assign some members of the heterogeneous family of PLD's to distinct cellular functions. The remaining enzymes involved in this pathway, phosphoaminoalcohol cytidylyltransferase and CDP-aminoalcohol phosphotransferase, cover a broader spectrum of substrates. This may be beneficial to process the heterogeneous mixture of possible substrates but it also indicates that the pathway flux is probably controlled more upstream.
